L-homocysteine biosynthesis in Sphingomonas pokkalii

Class: Amino-acid biosynthesis. Proteins placed by automatic annotation (unreviewed entries).

Sub-pathway: L-homocysteine from S-adenosyl-L-homocysteine
Step 1 of 1: adenosylhomocysteinase (EC 3.13.2.1). Genes: ahcY (DD559_17635, A0A2U0SHW9)
  S-adenosyl-L-homocysteine + H2O = L-homocysteine + adenosine [RHEA:21708]
